Carbohydrates and related molecules in Celeribacter ethanolicus NH195
Subsystem of EMBL GEMs Celeribacter ethanolicus NH195, a genome-scale metabolic model of Celeribacter ethanolicus NH195. It holds 7 reactions and 4 genes.
The model file names no subsystems; reactions are grouped by the subsystem or pathway that their identifiers have in BiGG, VMH, KEGG or MetaCyc, so a group may be only a fragment of its pathway.

reaction | equation | compartment | EC | gene rule | PMID
Aldehyde dehydrogenase  propanal  NAD | H2O + NAD+ + Propanal => 2 H+ + NADH + Propionate (n-C3:0) | cytosol | - | WP_066701915.1 | -
Aldehyde dehydrogenase  hexanal  NAD | H2O + NAD+ + Hexanal => 2 H+ + Hexanoate (n-C6:0) + NADH | cytosol | 1.2.1.3, 1.2.1.36, 1.2.1.48 | WP_066701915.1 | -
FORAMD | H2O + Formamide => Formate + Ammonium | cytosol | 3.5.1.49 | WP_066704607.1 | -
Glyoxalate carboligase | 2 Glyoxylate + H+ => CO2 + 2 Hydroxy 3 oxopropanoate | cytosol | 4.1.1.47 | - | -
2 hydroxy 3 oxopropionate reductase  NAD | (R)-Glycerate + NAD+ <=> H+ + NADH + 2 Hydroxy 3 oxopropanoate | cytosol | 1.1.1, 1.1.1.60 | WP_066705038.1 | -
Inositol catabolic reactions  lumped | ATP + 2-Inosose => ADP + Dihydroxyacetone phosphate + 2 H+ + Malonate semialdehyde | cytosol | - | - | -
Maltodextrin glucosidase  dextrin | 2 H2O + Dextrin => 2 D-Glucose | cytosol | - | WP_066704912.1 | -